Organism: Caldimonas brevitalea. Proteins placed by automatic annotation (unreviewed entries).

Sub-pathway: phenylpyruvate from prephenate
Step 1 of 1: prephenate dehydratase (EC 4.2.1.51); chorismate mutase (EC 5.4.99.5). Genes: pheA (AAW51_3729, A0A0G3BV55)
  prephenate + H(+) = 3-phenylpyruvate + CO2 + H2O [RHEA:21648]
  chorismate = prephenate [RHEA:13897]

Pathway: L-phenylalanine biosynthesis (amino-acid biosynthesis) in Caldimonas brevitalea.
